Nitrate reduction (denitrification) in Paracoccus thiocyanatus

Class: Nitrogen metabolism. Proteins placed by automatic annotation (unreviewed entries).

Sub-pathway: dinitrogen from nitrate
Step 4 of 4: nitrous-oxide reductase (EC 1.7.2.4). Genes: nosZ (DIE28_13255, A0A3D8PA49)
  N2 + 2 Fe(III)-[cytochrome c] + H2O = nitrous oxide + 2 Fe(II)-[cytochrome c] + 2 H(+) [RHEA:43108]
